Reactions without an EC number in the metabolic network rhea_STRR6 of Streptococcus pneumoniae (strain ATCC BAA-255 / R6)

- S-sulfanyl-L-cysteinyl-[cysteine desulfurase] + [ThiS sulfur-carrier protein]-C-terminal Gly-Gly-AMP + AH2 <=> L-cysteinyl-[cysteine desulfurase] + AMP + [ThiS sulfur-carrier protein]-C-terminal-Gly-aminoethanethioate + A [generic compartment 1]. Genes: spr0784
- [HPr protein]-L-serine + ATP <=> [HPr protein]-O-phospho-L-serine + ADP [generic compartment 1]. Genes: hprK
- [HPr protein]-L-serine + diphosphate <=> [HPr protein]-O-phospho-L-serine + phosphate [generic compartment 1]. Genes: hprK
- N(6),N(6),N(6)-trimethyl-L-lysyl-[protein] + 3 S-adenosyl-L-homocysteine <=> L-lysyl-[protein] + 3 S-adenosyl-L-methionine [generic compartment 1]. Genes: prmA
- hexadecanoyl-[ACP] + phosphate <=> holo-[ACP] + hexadecanoyl phosphate [generic compartment 1]. Genes: plsX
- sn-glycerol 3-phosphate + hexadecanoyl phosphate <=> 1-hexadecanoyl-sn-glycero-3-phosphate + phosphate [generic compartment 1]. Genes: plsY
- hexadecanoyl-[ACP] + 1-hexadecanoyl-sn-glycero-3-phosphate <=> holo-[ACP] + 1,2-dihexadecanoyl-sn-glycero-3-phosphate [generic compartment 1]. Genes: plsC
- ADP + beta-D-GlcNAc-(1->4)-Mur2Ac(oyl-L-Ala-gamma-D-O-P-Glu-L-Lys-D-Ala-D-Ala)-di-trans,octa-cis-undecaprenyl diphosphate <=> beta-D-GlcNAc-(1->4)-Mur2Ac(oyl-L-Ala-gamma-D-Glu-L-Lys-D-Ala-D-Ala)-di-trans,octa-cis-undecaprenyl diphosphate + ATP [generic compartment 1]. Genes: murT
- beta-D-GlcNAc-(1->4)-Mur2Ac(oyl-L-Ala-D-isoglutaminyl-L-Lys-D-Ala-D-Ala)-di-trans,octa-cis-undecaprenyl diphosphate + H(+) + phosphate <=> beta-D-GlcNAc-(1->4)-Mur2Ac(oyl-L-Ala-gamma-D-O-P-Glu-L-Lys-D-Ala-D-Ala)-di-trans,octa-cis-undecaprenyl diphosphate + NH4(+) [generic compartment 1]. Genes: murT
- a tRNA with a 3' CCA end + 2 CTP + ATP <=> 3 diphosphate + a tRNA with a 3' CCACCA end [generic compartment 1]. Genes: cca
- [protein]-peptidylproline (omega=0) <=> [protein]-peptidylproline (omega=180) [generic compartment 1]. Genes: ppmA or spr0362
